A KEGG organism pathway
Organism: Cinclus cinclus (white-throated dipper) (Eukaryotes > Animals > Birds > Passeriformes)
The steps and any description are KEGG's general ones. This genome's genes are matched to them by orthology.
Only part of this genome's gene assignments is listed here.

Reaction sequence 1 (genes listed for only part of it)
(1) [Protein]-L-serine + UDP-N-acetyl-D-galactosamine => Tn antigen. UDP-N-acetyl-D-galactosamine + [Protein]-L-serine <=> UDP + Tn antigen (R05907, EC 2.4.1.41). Catalysed by polypeptide N-acetylgalactosaminyltransferase: GALNT2 (134042061), GALNT14 (134042208), GALNT4 (134043573), GALNTL6 (134043982), GALNT7 (134044400), GALNT11 (134044465), GALNT18 (134044920), GALNT16 (134044928), GALNT15 (134045963), GALNT5 (134047106), GALNT13 (134047148), GALNT3 (134047179), GALNT10 (134049532), GALNT9 (134051008), GALNT17 (134052506), GALNT6 (134054985), GALNT12 (134055167), GALNT1 (134056910).
(2) Tn antigen => Thomsen-Friedenreich antigen. UDP-D-galactose + Tn antigen <=> UDP + Thomsen-Friedenreich antigen (R05908, EC 2.4.1.122). Catalysed by glycoprotein-N-acetylgalactosamine 3-beta-galactosyltransferase: C1GALT1 (134053144), 134054830; C1GALT1-specific chaperone 1: C1GALT1C1 (134050081).
(3) Thomsen-Friedenreich antigen => (Gal)1 (GalNAc)1 (GlcNAc)1 (Ser/Thr)1. UDP-N-acetyl-D-glucosamine + Thomsen-Friedenreich antigen <=> UDP + G00025 (R05912, EC 2.4.1.102). Catalysed by beta-1,3-galactosyl-O-glycosyl-glycoprotein beta-1,6-N-acetylglucosaminyltransferase: GCNT1 (134056713); N-acetylglucosaminyltransferase 3, mucin type: GCNT3 (134049189); beta-1,6-N-acetylglucosaminyltransferase 4: GCNT4 (134056280).
(4) From the product of step 1: Tn antigen => (GalNAc)1 (GlcNAc)1 (Ser/Thr)1. Reaction R05909.
(5) (GalNAc)1 (GlcNAc)1 (Ser/Thr)1 => (GalNAc)1 (GlcNAc)2 (Ser/Thr)1. UDP-N-acetyl-D-glucosamine + G00028 <=> UDP + G00029 (R05915, EC 2.4.1.148). Catalysed by N-acetylglucosaminyltransferase 3, mucin type: GCNT3.
(6) From the product of step 1: Tn antigen => (GalNAc)1 (GlcNAc)1 (Ser/Thr)1. UDP-N-acetyl-D-glucosamine + Tn antigen <=> UDP + G00031 (R05910, EC 2.4.1.102). Catalysed by beta-1,3-galactosyl-O-glycosyl-glycoprotein beta-1,6-N-acetylglucosaminyltransferase: GCNT1.

Further reactions
* Tn antigen => Sialyl-Tn antigen. CMP-N-acetylneuraminate + Tn antigen <=> CMP + Sialyl-Tn antigen (R05911, EC 2.4.3.3). Catalysed by alpha-N-acetylgalactosaminide alpha-2,6-sialyltransferase (sialyltransferase 7A): ST6GALNAC1 (134052152).
* Thomsen-Friedenreich antigen => Sialyl T antigen. CMP-N-acetylneuraminate + Thomsen-Friedenreich antigen <=> CMP + Sialyl T antigen (R05913, EC 2.4.3.4). Catalysed by beta-galactoside alpha-2,3-sialyltransferase (sialyltransferase 4A): ST3GAL1 (134043482); beta-galactoside alpha-2,3-sialyltransferase (sialyltransferase 4B): ST3GAL2 (134048227).
* Sialyl T antigen => (Gal)1 (GalNAc)1 (Neu5Ac)2 (Ser/Thr)1. CMP-N-acetylneuraminate + Sialyl T antigen <=> CMP + G00027 (R05914, EC 2.4.3.3, 2.4.3.7). Catalysed by N-acetylgalactosaminide alpha-2,6-sialyltransferase (sialyltransferase 7C): ST6GALNAC3 (134046821); N-acetylgalactosaminide alpha-2,6-sialyltransferase (sialyltransferase 7D): ST6GALNAC4 (134051633); alpha-N-acetylgalactosaminide alpha-2,6-sialyltransferase (sialyltransferase 7A): ST6GALNAC1; alpha-N-acetylgalactosaminide alpha-2,6-sialyltransferase (sialyltransferase 7B): ST6GALNAC2 (134051901).
* Thomsen-Friedenreich antigen => (Gal)1 (GalNAc)1 (Neu5Ac)1 (Ser/Thr)1. CMP-N-acetylneuraminate + Thomsen-Friedenreich antigen <=> CMP + G10794 (R12704, EC 2.4.3.3). Catalysed by alpha-N-acetylgalactosaminide alpha-2,6-sialyltransferase (sialyltransferase 7A): ST6GALNAC1; alpha-N-acetylgalactosaminide alpha-2,6-sialyltransferase (sialyltransferase 7B): ST6GALNAC2.
* (GalNAc)1 (GlcNAc)1 (Ser/Thr)1 => (Gal)1 (GalNAc)1 (GlcNAc)1 (Ser/Thr)1. UDP-D-galactose + G00031 <=> UDP + G00032 (R07628, EC 2.4.1.-). Catalysed by beta-1,4-galactosyltransferase 5: B4GALT5 (134051275).

This pathway is Mucin type O-glycan biosynthesis - Cinclus cinclus (white-throated dipper).
KEGG pathway ccic00512
Class: Metabolism > Glycan biosynthesis and metabolism
